DNA damage response > DNA repair polymerase activities > DNA polymerase (REV1)
Gossypium hirsutum, MapMan bin assignment (PLAZA 5.0)

Identifier: 14.2.5
Parent bin: DNA damage response > DNA repair polymerase activities

Genes assigned to this bin (2):
- Gohir.D13G043200
- Gohir.A13G044100
